Organism: Lentisphaera araneosa HTCC2155. Proteins placed by automatic annotation (unreviewed entries).

Sub-pathway: malonyl-CoA from acetyl-CoA
Step 1 of 1: acetyl-CoA carboxytransferase (EC 2.1.3.15). Genes: accD (LNTAR_04811, A6DLE9), accA (LNTAR_05934, A6DPJ5)
  N(6)-carboxybiotinyl-L-lysyl-[protein] + acetyl-CoA = N(6)-biotinyl-L-lysyl-[protein] + malonyl-CoA [RHEA:54728]

Pathway: malonyl-CoA biosynthesis (lipid metabolism) in Lentisphaera araneosa HTCC2155.
